Organism: Citreimonas salinaria. Proteins placed by automatic annotation (unreviewed entries).

Sub-pathway: CoA from (R)-pantothenate
Step 1 of 5: pantothenate kinase (EC 2.7.1.33). Genes: coaX (SAMN05444340_10368, A0A1H3GV51)
  (R)-pantothenate + ATP = (R)-4'-phosphopantothenate + ADP + H(+) [RHEA:16373]
Step 3 of 5: phosphopantothenoylcysteine decarboxylase (EC 4.1.1.36); phosphopantothenate--cysteine ligase (CTP) (EC 6.3.2.5). Genes: coaBC (SAMN05444340_104329, A0A1H3I371)
  N-[(R)-4-phosphopantothenoyl]-L-cysteine + H(+) = (R)-4'-phosphopantetheine + CO2 [RHEA:16793]
  (R)-4'-phosphopantothenate + L-cysteine + CTP = N-[(R)-4-phosphopantothenoyl]-L-cysteine + CMP + diphosphate + H(+) [RHEA:19397]
Step 4 of 5: pantetheine-phosphate adenylyltransferase (EC 2.7.7.3). Genes: coaD (SAMN05444340_10575, A0A1H3IIH0)
  (R)-4'-phosphopantetheine + ATP + H(+) = 3'-dephospho-CoA + diphosphate [RHEA:19801]
Step 5 of 5: dephospho-CoA kinase (EC 2.7.1.24). Genes: coaE (SAMN05444340_101353, A0A1H3FD03)
  3'-dephospho-CoA + ATP = ADP + CoA + H(+) [RHEA:18245]

Pathway: coenzyme A biosynthesis (cofactor biosynthesis) in Citreimonas salinaria.
